RNA biosynthesis > transcriptional regulation (part 2 of 2)
Citrus clementina, MapMan bin assignment (PLAZA 5.0)

Identifier: 15.5
Parent bin: RNA biosynthesis
Child terms with annotated genes: RNA biosynthesis > transcriptional regulation > C2C2 transcription factor superfamily (76); RNA biosynthesis > transcriptional regulation > transcription factor (E2F) (5); RNA biosynthesis > transcriptional regulation > transcription factor (EIL) (5); RNA biosynthesis > transcriptional regulation > transcription factor (GRAS) (45); RNA biosynthesis > transcriptional regulation > transcription factor (HSF) (18); RNA biosynthesis > transcriptional regulation > transcription factor (MADS/AGL) (78); RNA biosynthesis > transcriptional regulation > transcription factor (C2H2-ZF) (88); RNA biosynthesis > transcriptional regulation > transcription factor (C3H-ZF) (32); RNA biosynthesis > transcriptional regulation > transcription factor (NAC) (102); RNA biosynthesis > transcriptional regulation > transcription factor (SBP) (15); RNA biosynthesis > transcriptional regulation > transcription factor (TCP) (20); RNA biosynthesis > transcriptional regulation > MYB  transcription factor superfamily (173); RNA biosynthesis > transcriptional regulation > transcription factor (Trihelix) (22); RNA biosynthesis > transcriptional regulation > transcription factor (TUB) (9); RNA biosynthesis > transcriptional regulation > WRKY transcription factor activity (56); RNA biosynthesis > transcriptional regulation > transcription factor (ARR-B) (10); RNA biosynthesis > transcriptional regulation > transcription factor (AS2/LOB) (37); RNA biosynthesis > transcriptional regulation > transcription factor (ARID) (5); RNA biosynthesis > transcriptional regulation > transcription factor (CAMTA) (5); RNA biosynthesis > transcriptional regulation > transcription factor (ELF3) (2); RNA biosynthesis > transcriptional regulation > transcription factor (GeBP) (5); RNA biosynthesis > transcriptional regulation > transcription factor (PHD) (6); RNA biosynthesis > transcriptional regulation > Homeobox  transcription factor superfamily (87); RNA biosynthesis > transcriptional regulation > transcription factor (bHLH) (127); RNA biosynthesis > transcriptional regulation > transcription factor (S1Fa) (1); RNA biosynthesis > transcriptional regulation > transcription factor (BBR/BPC) (3); RNA biosynthesis > transcriptional regulation > transcription factor (BSD) (8); RNA biosynthesis > transcriptional regulation > transcription factor (VOZ) (2); RNA biosynthesis > transcriptional regulation > transcription factor (OFP) (15); RNA biosynthesis > transcriptional regulation > phosphatase-type transcription factor (DBP) (6); RNA biosynthesis > transcriptional regulation > transcription factor (BZR) (7); RNA biosynthesis > transcriptional regulation > transcription factor (LFY) (1); RNA biosynthesis > transcriptional regulation > transcription factor (LIM) (11); RNA biosynthesis > transcriptional regulation > bZIP  transcription factor superfamily (55); RNA biosynthesis > transcriptional regulation > transcription factor (HRT) (2); RNA biosynthesis > transcriptional regulation > transcription factor (PLATZ) (15); RNA biosynthesis > transcriptional regulation > transcription factor (ULT) (2); RNA biosynthesis > transcriptional regulation > transcription factor (TIFY) (8); RNA biosynthesis > transcriptional regulation > transcription factor (FRS/FRF) (38); RNA biosynthesis > transcriptional regulation > transcription factor (SRS) (5); RNA biosynthesis > transcriptional regulation > transcription factor (SAP) (1); RNA biosynthesis > transcriptional regulation > transcription factor (HUA2) (2); RNA biosynthesis > transcriptional regulation > transcription factor (DPB3) (2); RNA biosynthesis > transcriptional regulation > NF-Y transcription factor complex (21); RNA biosynthesis > transcriptional regulation > B3  transcription factor superfamily (48); RNA biosynthesis > transcriptional regulation > GRF-GIF transcription factor complex (11); RNA biosynthesis > transcriptional regulation > transcriptional repression (27); RNA biosynthesis > transcriptional regulation > transcriptional co-activator (BET/GTE) (9); RNA biosynthesis > transcriptional regulation > transcriptional co-activator (P15) (3); RNA biosynthesis > transcriptional regulation > transcriptional co-regulator (Pirin) (2); RNA biosynthesis > transcriptional regulation > NIN-like  transcription factor superfamily (6); RNA biosynthesis > transcriptional regulation > AP2/ERF  transcription factor superfamily (117); RNA biosynthesis > transcriptional regulation > AHL transcription factor superfamily (21); RNA biosynthesis > transcriptional regulation > transcription factor (TCX/CPP) (6)

RNA biosynthesis > transcriptional regulation > transcription factor (CAMTA), continued:
- LOC18043875 (calmodulin-binding transcription activator 4)

RNA biosynthesis > transcriptional regulation > transcription factor (ELF3) (2):
LOC18055108, LOC18036069

RNA biosynthesis > transcriptional regulation > transcription factor (GeBP) (5):
- LOC18051774 (probable transcription factor At1g11510)
- LOC18038063 (probable transcription factor At1g11510)
- LOC18034053 (transcription factor STKL2)
- LOC18039721 (probable transcription factor At4g00390)
- LOC18042930 (probable transcription factor At3g04930)

RNA biosynthesis > transcriptional regulation > transcription factor (PHD) (6):
- LOC18032047 (PHD finger protein MALE MEIOCYTE DEATH 1)
- LOC18035681 (DDT domain-containing protein PTM)
- LOC18052553 (PHD finger protein MALE STERILITY 1)
- LOC18052095 (PHD finger protein At2g01810)
- LOC18037322 (PHD finger protein At1g33420)
- LOC18053146 (DDT domain-containing protein PTM)

RNA biosynthesis > transcriptional regulation > Homeobox  transcription factor superfamily (87):
- Ciclev10003905m.g
- Ciclev10022253m.g
- Ciclev10024310m.g
- Ciclev10024581m.g
- Ciclev10033752m.g
- LOC18031447 (homeobox-leucine zipper protein ROC8)
- LOC18033094 (homeobox-leucine zipper protein ANTHOCYANINLESS 2)
- LOC18033913 (BEL1-like homeodomain protein 6)
- LOC18034265 (WUSCHEL-related homeobox 3)
- LOC18034395 (homeobox protein HAT3.1)
- LOC18034446 (uncharacterized LOC18034446)
- LOC18034685 (WUSCHEL-related homeobox 2)
- LOC18034978 (BEL1-like homeodomain protein 1)
- LOC18035301 (homeobox-leucine zipper protein REVOLUTA)
- LOC18035692 (zinc-finger homeodomain protein 3)
- LOC18036028 (homeobox-leucine zipper protein ATHB-15)
- LOC18036478 (zinc-finger homeodomain protein 2)
- LOC18036748 (homeobox-leucine zipper protein ATHB-40)
- LOC18036922 (homeobox-leucine zipper protein HAT22)
- LOC18036952 (zinc-finger homeodomain protein 6)
- LOC18037198 (BEL1-like homeodomain protein 4)
- LOC18037432 (protein WUSCHEL)
- LOC18037503 (WUSCHEL-related homeobox 13)
- LOC18037716 (homeobox-leucine zipper protein GLABRA 2)
- LOC18037813 (homeobox-leucine zipper protein ATHB-6)
- LOC18037974 (homeobox-leucine zipper protein HOX11)
- LOC18038198 (zinc-finger homeodomain protein 9)
- LOC18038299 (mini zinc finger protein 2)
- LOC18039203 (BEL1-like homeodomain protein 9)
- LOC18039319 (putative homeobox-leucine zipper protein ATHB-51)
- LOC18039580 (homeobox-leucine zipper protein HAT7)
- LOC18039706 (BEL1-like homeodomain protein 1)
- LOC18040451 (zinc-finger homeodomain protein 4)
- LOC18040828 (WUSCHEL-related homeobox 13)
- LOC18041062 (zinc-finger homeodomain protein 1)
- LOC18041160 (WUSCHEL-related homeobox 4)
- LOC18041474 (zinc-finger homeodomain protein 5)
- LOC18041554 (homeobox protein knotted-1-like 1)
- LOC18041719 (BEL1-like homeodomain protein 11)
- LOC18042164 (BEL1-like homeodomain protein 3)
- LOC18042198 (homeobox-leucine zipper protein ATHB-6)
- LOC18042623 (homeotic protein knotted-1)
- LOC18042841 (homeobox-leucine zipper protein HDG5)
- LOC18042846 (zinc-finger homeodomain protein 2)
- LOC18042910 (homeobox-leucine zipper protein HAT9)
- LOC18042981 (zinc-finger homeodomain protein 5)
- LOC18043905 (homeobox-leucine zipper protein ATHB-13)
- LOC18044031 (zinc-finger homeodomain protein 11)
- LOC18044526 (WUSCHEL-related homeobox 7)
- LOC18044714 (BEL1-like homeodomain protein 9)
- LOC18044859 (homeobox protein knotted-1-like 6)
- LOC18045167 (homeobox-leucine zipper protein HAT5)
- LOC18045541 (homeobox-leucine zipper protein HOX11)
- LOC18046101 (homeobox protein knotted-1-like 6)
- LOC18046176 (homeobox protein BEL1 homolog)
- LOC18046886 (nodulin homeobox)
- LOC18047053 (homeobox-leucine zipper protein ATHB-7)
- LOC18047458 (WUSCHEL-related homeobox 11)
- LOC18047901 (homeobox protein LUMINIDEPENDENS)
- LOC18048194 (homeobox-leucine zipper protein HAT4)
- LOC18048627 (mini zinc finger protein 3)
- LOC18048974 (homeobox-leucine zipper protein ATHB-12)
- LOC18048981 (homeobox protein HD1)
- LOC18049843 (homeobox-leucine zipper protein ATHB-4)
- LOC18049903 (homeobox-leucine zipper protein ANTHOCYANINLESS 2)
- LOC18050300 (homeobox-leucine zipper protein HDG11)
- LOC18050392 (homeobox-leucine zipper protein HDG2)
- LOC18050776 (uncharacterized LOC18050776)
- LOC18050933 (homeobox protein knotted-1-like LET6)
- LOC18050945 (homeobox protein SHOOT MERISTEMLESS)
- LOC18050973 (homeobox-leucine zipper protein HAT5)
- LOC18051841 (homeobox-leucine zipper protein ATHB-52)
- LOC18052205 (homeobox-leucine zipper protein ATHB-14)
- LOC18052470 (homeobox-leucine zipper protein MERISTEM L1)
- LOC18053313 (homeobox-leucine zipper protein HOX3)
- LOC18053402 (WUSCHEL-related homeobox 9)
- LOC18053506 (WUSCHEL-related homeobox 6)
- LOC18053979 (homeobox protein knotted-1-like 3)
- LOC18054021 (homeobox-leucine zipper protein ATHB-52)
- LOC18054288 (homeobox-leucine zipper protein ROC2)
- LOC18054397 (homeobox protein ATH1)
- LOC18054653 (homeobox protein knotted-1-like LET12)
- LOC18054793 (protein OVEREXPRESSOR OF CATIONIC PEROXIDASE 3)
- LOC18054985 (homeobox-leucine zipper protein HAT22)
- LOC18055042 (homeobox-leucine zipper protein ATHB-8)
- LOC18056090 (WUSCHEL-related homeobox 1)
- LOC18056119 (pathogenesis-related homeodomain protein)

RNA biosynthesis > transcriptional regulation > transcription factor (bHLH) (127):
Ciclev10003738m.g Ciclev10003973m.g Ciclev10006764m.g Ciclev10012974m.g Ciclev10017474m.g Ciclev10018120m.g Ciclev10018141m.g Ciclev10024155m.g Ciclev10024517m.g Ciclev10033398m.g LOC18031456 LOC18031527 LOC18031671 LOC18031853 LOC18031940 LOC18032141 LOC18032318 LOC18032565 LOC18032647 LOC18032660 LOC18032940 LOC18033062 LOC18033163 LOC18033286 LOC18033443
LOC18033790 LOC18033887 LOC18034179 LOC18034281 LOC18034306 LOC18034333 LOC18034648 LOC18034799 LOC18034871 LOC18035295 LOC18035425 LOC18036803 LOC18036868 LOC18037106 LOC18037337 LOC18037615 LOC18037691 LOC18037832 LOC18037834 LOC18037867 LOC18038297 LOC18038402 LOC18038647 LOC18038918 LOC18038936
LOC18039282 LOC18039681 LOC18039863 LOC18040185 LOC18040396 LOC18040658 LOC18040845 LOC18041003 LOC18041819 LOC18042029 LOC18042054 LOC18042265 LOC18042544 LOC18042714 LOC18042741 LOC18043439 LOC18043473 LOC18043688 LOC18044027 LOC18044060 LOC18044131 LOC18044955 LOC18045026 LOC18045188 LOC18045333
LOC18045471 LOC18045502 LOC18045533 LOC18045842 LOC18046095 LOC18046348 LOC18046464 LOC18046569 LOC18046731 LOC18047007 LOC18047025 LOC18047048 LOC18047369 LOC18047507 LOC18047543 LOC18047646 LOC18047823 LOC18048120 LOC18048380 LOC18048788 LOC18049145 LOC18049210 LOC18049234 LOC18049794 LOC18049882
LOC18050086 LOC18050126 LOC18050148 LOC18050909 LOC18051113 LOC18051288 LOC18051416 LOC18051770 LOC18051784 LOC18051787 LOC18051975 LOC18051989 LOC18052573 LOC18052813 LOC18052868 LOC18053110 LOC18053270 LOC18053485 LOC18053535 LOC18054257 LOC18054488 LOC18054594 LOC18054737 LOC18054770 LOC18055004
LOC18055360 LOC18055974

RNA biosynthesis > transcriptional regulation > transcription factor (S1Fa) (1):
- LOC18039066 (DNA-binding protein S1FA)

RNA biosynthesis > transcriptional regulation > transcription factor (BBR/BPC) (3):
- LOC18042124 (protein BASIC PENTACYSTEINE6)
- LOC18052554 (protein BASIC PENTACYSTEINE2)
- LOC18035514 (protein BASIC PENTACYSTEINE4)

RNA biosynthesis > transcriptional regulation > transcription factor (BSD) (8):
LOC18032258, LOC18037543, LOC18040815, LOC18045190, LOC18046991, LOC18048378, LOC18049776, LOC18055828

RNA biosynthesis > transcriptional regulation > transcription factor (VOZ) (2):
- LOC18051503 (transcription factor VOZ1)
- LOC18053395 (transcription factor VOZ1)

RNA biosynthesis > transcriptional regulation > transcription factor (OFP) (15):
- LOC18041823 (transcription repressor OFP4)
- LOC18037128 (transcription repressor OFP7)
- LOC18053233 (transcription repressor OFP5)
- LOC18046871 (transcription repressor OFP16)
- LOC18034851 (transcription repressor OFP6)
- LOC18040023 (transcription repressor OFP3)
- LOC18034562 (transcription repressor OFP13)
- LOC18055896 (transcription repressor OFP8)
- LOC18038436 (transcription repressor OFP15)
- LOC18032540 (transcription repressor OFP12)
- LOC18050951 (probable transcription repressor OFP9)
- LOC18038311 (uncharacterized LOC18038311)
- LOC18052252 (transcription repressor OFP13)
- LOC18036039 (transcription repressor OFP14)
- LOC18042218 (transcription repressor OFP7)

RNA biosynthesis > transcriptional regulation > phosphatase-type transcription factor (DBP) (6):
- LOC18054662 (probable protein phosphatase 2C 27)
- LOC18031717 (probable protein phosphatase 2C 13)
- LOC18049084 (probable protein phosphatase 2C 2)
- LOC18035760 (probable protein phosphatase 2C 47)
- LOC18041736 (probable protein phosphatase 2C 27)
- LOC18054061 (probable protein phosphatase 2C 22)

RNA biosynthesis > transcriptional regulation > transcription factor (BZR) (7):
LOC18052207, LOC18053236, LOC18039674, LOC18047981, LOC18037216, LOC18041039, LOC18040424

RNA biosynthesis > transcriptional regulation > transcription factor (LFY) (1):
- LOC18045422 (floricaula/leafy homolog)

RNA biosynthesis > transcriptional regulation > transcription factor (LIM) (11):
- Ciclev10003160m.g
- Ciclev10003359m.g
- Ciclev10003747m.g
- Ciclev10030332m.g
- Ciclev10033840m.g
- LOC18035373 (LIM domain-containing protein WLIM1)
- LOC18042776 (LIM domain-containing protein WLIM1)
- LOC18044617 (LIM domain-containing protein WLIM2b)
- LOC18047029 (LIM domain-containing protein PLIM2b)
- LOC18047047 (LIM domain-containing protein WLIM1)
- LOC18047409 (LIM domain-containing protein PLIM2b)

RNA biosynthesis > transcriptional regulation > bZIP  transcription factor superfamily (55):
- LOC18039756 (basic leucine zipper 43)
- LOC18031816 (regulatory protein NPR5)
- LOC18037168 (G-box-binding factor 1)
- LOC18036375 (basic leucine zipper 4)
- LOC18040087 (uncharacterized LOC18040087)
- LOC18034253 (transcription factor TGA9)
- LOC18053973 (basic leucine zipper 9)
- LOC18034312 (basic leucine zipper 23)
- LOC18042009 (transcription factor VIP1)
- LOC18039156 (protein ABSCISIC ACID-INSENSITIVE 5)
- LOC18042631 (ABSCISIC ACID-INSENSITIVE 5-like protein 2)
- LOC18037715 (transcription factor TGA1)
- LOC18051512 (basic leucine zipper 61)
- LOC18040390 (protein DOG1-like 4)
- LOC18044427 (bZIP transcription factor 18)
- LOC18045267 (transcription factor TGA2.3)
- LOC18041596 (uncharacterized protein At4g06598)
- LOC18034544 (ABSCISIC ACID-INSENSITIVE 5-like protein 1)
- LOC18040353 (transcription factor RF2a)
- LOC18054790 (transcription factor HY5)
- LOC18037729 (bZIP transcription factor 44)
- LOC18031465 (bZIP transcription factor 53)
- LOC18044840 (bZIP transcription factor TGA10)
- LOC18041742 (bZIP transcription factor 27)
- LOC18054003 (basic leucine zipper 61)
- LOC18038584 (protein DOG1-like 4)
- LOC18051482 (ABSCISIC ACID-INSENSITIVE 5-like protein 2)
- LOC18043042 (G-box-binding factor 4)
- LOC18041816 (ABSCISIC ACID-INSENSITIVE 5-like protein 5)
- LOC18048088 (protein DOG1-like 4)
- LOC18047090 (common plant regulatory factor 1)
- LOC18041259 (protein DOG1-like 2)
- LOC18043128 (ABSCISIC ACID-INSENSITIVE 5-like protein 2)
- LOC18035253 (transcription factor RF2a)
- LOC18040433 (bZIP transcription factor 60)
- LOC18040153 (bZIP transcription factor 11)
- LOC18044041 (basic leucine zipper 43)
- LOC18038788 (ABSCISIC ACID-INSENSITIVE 5-like protein 2)
- LOC18040774 (light-inducible protein CPRF2)
- LOC18042937 (transcription factor TGA7)
- LOC18049698 (basic leucine zipper 43)
- LOC18047493 (bZIP transcription factor 53)
- LOC18038639 (bZIP transcription factor 17)
- LOC18042535 (G-box-binding factor 4)
- LOC18052266 (basic leucine zipper 6)
- LOC18041558 (bZIP transcription factor 16)
- LOC18042171 (basic leucine zipper 4)
- LOC18033660 (bZIP transcription factor TRAB1)
- LOC18034528 (bZIP transcription factor 11)
- LOC18045847 (probable transcription factor PosF21)
- LOC18049372 (light-inducible protein CPRF2)
- LOC18040632 (transcription factor TGA6)
- LOC18033444 (transcription factor HBP-1b(c38))
- LOC18045398 (basic leucine zipper 24)
- LOC18051240 (protein DOG1-like 4)

RNA biosynthesis > transcriptional regulation > transcription factor (HRT) (2):
- LOC18055625 (protein EFFECTOR OF TRANSCRIPTION 2)
- LOC18055626 (protein EFFECTOR OF TRANSCRIPTION 2)

RNA biosynthesis > transcriptional regulation > transcription factor (PLATZ) (15):
- Ciclev10017941m.g
- Ciclev10026968m.g
- Ciclev10033843m.g
- Ciclev10033924m.g
- LOC18034300 (uncharacterized protein At3g50808)
- LOC18038931 (uncharacterized LOC18038931)
- LOC18039488 (uncharacterized LOC18039488)
- LOC18040293 (uncharacterized LOC18040293)
- LOC18043406 (uncharacterized LOC18043406)
- LOC18044793 (uncharacterized LOC18044793)
- LOC18048049 (uncharacterized LOC18048049)
- LOC18049891 (uncharacterized LOC18049891)
- LOC18051435 (uncharacterized LOC18051435)
- LOC18052093 (uncharacterized LOC18052093)
- LOC18053779 (uncharacterized LOC18053779)

RNA biosynthesis > transcriptional regulation > transcription factor (ULT) (2):
LOC18052731 LOC18054185

RNA biosynthesis > transcriptional regulation > transcription factor (TIFY) (8):
LOC18036545, LOC18036546, LOC18043542, LOC18050644, LOC18052670, LOC18055298, LOC18055370, LOC18055601

RNA biosynthesis > transcriptional regulation > transcription factor (FRS/FRF) (38):
- Ciclev10003378m.g
- Ciclev10003951m.g
- Ciclev10003988m.g
- Ciclev10010226m.g
- Ciclev10013423m.g
- Ciclev10013831m.g
- Ciclev10018239m.g
- Ciclev10018310m.g
- Ciclev10024536m.g
- Ciclev10027335m.g
- Ciclev10027613m.g
- Ciclev10029928m.g
- Ciclev10030053m.g
- Ciclev10030151m.g
- Ciclev10030168m.g
- Ciclev10030312m.g
- LOC18031721 (protein FAR1-RELATED SEQUENCE 11)
- LOC18032246 (protein FAR1-RELATED SEQUENCE 7)
- LOC18034037 (protein FAR1-RELATED SEQUENCE 5)
- LOC18035746 (protein FAR1-RELATED SEQUENCE 6)
- LOC18036220 (protein FAR1-RELATED SEQUENCE 6)
- LOC18037910 (protein FAR1-RELATED SEQUENCE 5)
- LOC18038638 (protein FAR1-RELATED SEQUENCE 7)
- LOC18039967 (protein FAR1-RELATED SEQUENCE 5)
- LOC18042312 (protein FAR1-RELATED SEQUENCE 1)
- LOC18042319 (protein FAR1-RELATED SEQUENCE 3)
- LOC18042839 (protein FAR1-RELATED SEQUENCE 5)
- LOC18042899 (protein FAR1-RELATED SEQUENCE 11)
- LOC18045999 (protein FAR1-RELATED SEQUENCE 12)
- LOC18046485 (protein FAR1-RELATED SEQUENCE 5)
- LOC18046486 (protein FAR-RED ELONGATED HYPOCOTYL 3)
- LOC18046815 (protein FAR1-RELATED SEQUENCE 5)
- LOC18049125 (protein FAR1-RELATED SEQUENCE 5)
- LOC18050632 (putative protein FAR1-RELATED SEQUENCE 10)
- LOC18051130 (protein FAR1-RELATED SEQUENCE 3)
- LOC18051660 (protein FAR1-RELATED SEQUENCE 5)
- LOC18052194 (putative protein FAR1-RELATED SEQUENCE 10)
- LOC18053603 (protein FAR1-RELATED SEQUENCE 7)

RNA biosynthesis > transcriptional regulation > transcription factor (SRS) (5):
- LOC18050781 (protein LATERAL ROOT PRIMORDIUM 1)
- LOC18041690 (protein SHI RELATED SEQUENCE 6)
- LOC18036626 (protein SHI RELATED SEQUENCE 1)
- LOC18042934 (protein SHI RELATED SEQUENCE 5)
- Ciclev10029805m.g

RNA biosynthesis > transcriptional regulation > transcription factor (SAP) (1):
LOC18052047

RNA biosynthesis > transcriptional regulation > transcription factor (HUA2) (2):
LOC18044812, LOC18048816

RNA biosynthesis > transcriptional regulation > transcription factor (DPB3) (2):
- LOC18033917 (DNA polymerase epsilon subunit C)
- LOC18043234 (nuclear transcription factor Y subunit C-6)

RNA biosynthesis > transcriptional regulation > NF-Y transcription factor complex (21):
Ciclev10023545m.g, Ciclev10024294m.g, LOC18031370, LOC18032583, LOC18033512, LOC18036099, LOC18036966, LOC18038066, LOC18038536, LOC18038713, LOC18040900, LOC18041437, LOC18042176, LOC18043786, LOC18044734, LOC18045389, LOC18051163, LOC18051681, LOC18052324, LOC18055137, LOC18055143

RNA biosynthesis > transcriptional regulation > B3  transcription factor superfamily (48):
- LOC18033701 (B3 domain-containing transcription factor VRN1)
- LOC18055510 (auxin response factor 19)
- LOC18053018 (AP2/ERF and B3 domain-containing transcription factor At1g51120)
- LOC18040467 (putative B3 domain-containing protein At5g58280)
- LOC18043055 (B3 domain-containing protein REM16)
- LOC18035349 (auxin response factor 4)
- LOC18034512 (B3 domain-containing protein Os01g0234100)
- LOC18052304 (auxin response factor 6)
- LOC18047067 (B3 domain-containing protein Os03g0120900)
- LOC18038300 (B3 domain-containing transcription repressor VAL2)
- LOC18046559 (B3 domain-containing transcription factor ABI3)
- LOC18035646 (B3 domain-containing transcription factor VRN1)
- LOC18033874 (B3 domain-containing protein At3g19184)
- LOC18044020 (AP2/ERF and B3 domain-containing transcription repressor RAV2)
- Ciclev10006773m.g
- LOC18039094 (auxin response factor 18)
- LOC18054255 (AP2/ERF and B3 domain-containing transcription factor At1g50680)
- Ciclev10006716m.g
- LOC18033697 (B3 domain-containing protein Os01g0234100)
- LOC18055379 (auxin response factor 19)
- LOC18034100 (B3 domain-containing protein Os01g0723500)
- LOC18036633 (B3 domain-containing protein Os01g0234100)
- LOC18051575 (auxin response factor 6)
- LOC18047347 (B3 domain-containing protein Os03g0120900)
- LOC18055946 (B3 domain-containing protein At1g20600)
- LOC18042398 (auxin response factor 5)
- LOC18042191 (B3 domain-containing protein At5g42700)
- LOC18043546 (uncharacterized LOC18043546)
- LOC18042469 (auxin response factor 17)
- LOC18040251 (B3 domain-containing transcription repressor VAL1)
- LOC18039286 (auxin response factor 8)
- LOC18037991 (B3 domain-containing protein At2g36080)
- Ciclev10007038m.g
- LOC18035603 (auxin response factor 10)
- LOC18045400 (auxin response factor 4)
- LOC18045713 (auxin response factor 16)
- LOC18041849 (auxin response factor 3)
- LOC18052656 (B3 domain-containing protein Os07g0563300)
- LOC18052747 (B3 domain-containing transcription factor FUS3)
- LOC18040560 (auxin response factor 1)
- LOC18039984 (AP2/ERF and B3 domain-containing transcription repressor RAV2)
- LOC18048162 (auxin response factor 2B)
- Ciclev10006908m.g
- LOC18053390 (auxin response factor 3)
- LOC18040264 (auxin response factor 1)
- LOC18047540 (auxin response factor 11)
- LOC18043475 (auxin response factor 2B)
- LOC18046065 (auxin response factor 9)

RNA biosynthesis > transcriptional regulation > GRF-GIF transcription factor complex (11):
LOC18036287, LOC18037144, LOC18038089, LOC18041982, LOC18045311, LOC18045974, LOC18046695, LOC18047922, LOC18049204, LOC18049678, LOC18053770

RNA biosynthesis > transcriptional regulation > transcriptional repression (27):
LOC18031664 LOC18032134 LOC18032730 LOC18033158 LOC18036629 LOC18039395 LOC18040440 LOC18042933 LOC18044201 LOC18044209 LOC18046766 LOC18047873 LOC18048181 LOC18049181 LOC18049468 LOC18049730 LOC18050277 LOC18051515 LOC18053986 LOC18054000 LOC18054666 LOC18054873 LOC18055291 LOC18055387 LOC18055581
LOC18055788 LOC18055945

RNA biosynthesis > transcriptional regulation > transcriptional co-activator (BET/GTE) (9):
LOC18034204, LOC18037754, LOC18045499, LOC18049155, LOC18051319, LOC18051526, LOC18052249, LOC18053174, LOC18053993

RNA biosynthesis > transcriptional regulation > transcriptional co-activator (P15) (3):
LOC18046323, LOC18047544, LOC18042644

RNA biosynthesis > transcriptional regulation > transcriptional co-regulator (Pirin) (2):
- LOC18054962 (pirin-like protein)
- LOC18049884 (pirin-like protein)

RNA biosynthesis > transcriptional regulation > NIN-like  transcription factor superfamily (6):
- LOC18034232 (protein NLP2)
- LOC18036595 (protein RKD5)
- LOC18040959 (protein NLP4)
- LOC18043892 (protein NLP3)
- LOC18047473 (protein NLP7)
- LOC18047979 (protein NLP9)

RNA biosynthesis > transcriptional regulation > AP2/ERF  transcription factor superfamily (117):
LOC18047942, LOC18053018, LOC18046687, LOC18053728, LOC18047542, LOC18047330, LOC18043697, LOC18047939, LOC18044020, LOC18053406, LOC18033409, LOC18035785, LOC18038124, LOC18046781, LOC18040416, LOC18046196, LOC18044550, LOC18041505, LOC18044217, LOC18049462, LOC18051602, LOC18047855, LOC18033550, LOC18041159, LOC18055376,
LOC18046187, LOC18036471, LOC18031356, LOC18052645, LOC18046195, LOC18054028, LOC18042320, LOC18050043, LOC18036271, LOC18033417, LOC18036104, LOC18051937, LOC18039504, LOC18053449, LOC18036932, LOC18045649, LOC18043521, LOC18039943, LOC18049966, LOC18031355, LOC18035271, Ciclev10023840m.g, LOC18035979, LOC18055009, LOC18047418,
LOC18047337, LOC18049185, LOC18047895, LOC18047944, LOC18035784, LOC18033206, LOC18055377, LOC18046782, LOC18033301, LOC18041603, LOC18049967, LOC18054347, LOC18035480, Ciclev10022680m.g, LOC18055444, LOC18055633, LOC18047704, LOC18051344, LOC18050532, LOC18037831, LOC18031537, LOC18048655, LOC18055953, LOC18052831, LOC18031384,
LOC18040589, LOC18036258, LOC18047854, LOC18039984, LOC18048125, LOC18036531, LOC18033285, LOC18054255, LOC18039133, LOC18045114, LOC18054676, LOC18044460, LOC18046213, LOC18036687, LOC18047940, LOC18052923, LOC18036823, Ciclev10003903m.g, LOC18037227, LOC18036671, LOC18053407, LOC18033261, LOC18045787, LOC18032958, LOC18038451,
LOC18053793, LOC18044179, LOC18033064, LOC18031430, LOC18047086, LOC18043710, Ciclev10023360m.g, LOC18031603, LOC18038894, LOC18032457, LOC18032043, LOC18054516, LOC18031934, LOC18046783, LOC18039165, LOC18053291, LOC18049646

RNA biosynthesis > transcriptional regulation > AHL transcription factor superfamily (21):
LOC18033397, LOC18044088, LOC18046822, LOC18031191, LOC18039434, LOC18046819, LOC18049066, LOC18042524, LOC18045358, LOC18040462, LOC18050786, LOC18049551, LOC18047406, LOC18044448, LOC18034919, LOC18046652, LOC18036106, LOC18040155, LOC18049058, LOC18046647, LOC18044092

RNA biosynthesis > transcriptional regulation > transcription factor (TCX/CPP) (6):
LOC18040731 LOC18055324 LOC18032193 LOC18036327 LOC18054928 LOC18055963
